Type IVB secretion/DNA transfer system in Peptacetobacter hiranonis DSM 13275

Genome GCF_008151785.1 (Clostridia); 1 of 7 orthologous groups present.

- DotG, Type IVB secretion/DNA transfer system protein DotG/IcmE, contains pentapeptide repeats (COG1357): KGNDJEFE_RS06570 (WP_006440295.1, 196 aa), KGNDJEFE_RS11045 (WP_006441086.1, 253 aa)
Not found in this genome: DotC (COG6034), DotD (COG6035), DotE (COG6036), DotF (COG6037), DotH (COG6038), DotN (COG6039)
